# Pyrimidine metabolism - Aptenodytes forsteri (emperor penguin)
KEGG pathway afor00240
Organism: Aptenodytes forsteri (emperor penguin) (Eukaryotes > Animals > Birds > other Neoaves)
Genes are placed on KEGG's reference pathway by orthology. The organism may not use every step.
Only part of this genome's gene assignments is listed here.
Class: Metabolism > Nucleotide metabolism

Pyrimidine degradation, uracil => beta-alanine, thymine => 3-aminoisobutanoate (module M00046, complete in this genome)
(1) Uracil <=> 5,6-Dihydrouracil. 5,6-Dihydrouracil + NADP+ <=> Uracil + NADPH + H+ (R00978, EC 1.3.1.2). Catalysed by dihydropyrimidine dehydrogenase (NADP+): DPYD (103908151).
(2) 5,6-Dihydrouracil <=> 3-Ureidopropionate. 5,6-Dihydrouracil + H2O <=> 3-Ureidopropionate (R02269, EC 3.5.2.2). Catalysed by dihydropyrimidinase: DPYS (103896449).
(3) 3-Ureidopropionate => beta-Alanine. 3-Ureidopropionate + H2O <=> beta-Alanine + CO2 + Ammonia (R00905, EC 3.5.1.6). Catalysed by beta-ureidopropionase: UPB1 (103899501).
(4) New starting compound: Thymine <=> (R)-5,6-Dihydrothymine. (R)-5,6-Dihydrothymine + NADP+ <=> Thymine + NADPH + H+ (R01415, EC 1.3.1.2). Catalysed by dihydropyrimidine dehydrogenase (NADP+): DPYD.
(5) (R)-5,6-Dihydrothymine <=> (R)-3-Ureidoisobutyrate. (R)-5,6-Dihydrothymine + H2O <=> (R)-3-Ureidoisobutyrate (R03055, EC 3.5.2.2). Catalysed by dihydropyrimidinase: DPYS.
(6) (R)-3-Ureidoisobutyrate => (R)-3-Amino-2-methylpropanoate. (R)-3-Ureidoisobutyrate + H2O <=> (R)-3-Amino-2-methylpropanoate + CO2 + Ammonia (R04666, EC 3.5.1.6). Catalysed by beta-ureidopropionase: UPB1.

Pyrimidine deoxyribonucleotide biosynthesis, UDP => dTTP (module M00938, complete in this genome)
(1) UDP => dUDP. dUDP + Thioredoxin disulfide + H2O <=> Thioredoxin + UDP (R02018, EC 1.17.4.1). Catalysed by ribonucleoside-diphosphate reductase subunit M1: RRM1 (103908490); ribonucleoside-diphosphate reductase subunit M2: RRM2 (103895882), RRM2B (103897160).
(2) dUDP <=> dUTP. ATP + dUDP <=> ADP + dUTP (R02331, EC 2.7.4.6). Catalysed by nucleoside-diphosphate kinase: NME6 (103895286), NME3 (103898119), 103898273, 103899247, 103899278, NME7 (103907588); adenylate/nucleoside-diphosphate kinase: AK9 (103907064).
(3) dUTP => dUMP. dUTP + H2O <=> dUMP + Diphosphate (R02100, EC 3.6.1.23). Catalysed by dUTP diphosphatase: DUT (103896618).
(4) dUMP => dTMP. dUMP + 5,10-Methylenetetrahydrofolate <=> Dihydrofolate + dTMP (R02101, EC 2.1.1.45). Catalysed by thymidylate synthase: TYMS (103904271).
(5) dTMP => dTDP. ATP + dTMP <=> ADP + dTDP (R02094, EC 2.7.4.9). Catalysed by dTMP kinase: DTYMK (103903753).
(6) dTDP <=> dTTP. ATP + dTDP <=> ADP + dTTP (R02093, EC 2.7.4.6). Catalysed by nucleoside-diphosphate kinase: NME6, NME3, 103898273, 103899247, 103899278, NME7; adenylate/nucleoside-diphosphate kinase: AK9.

Pyrimidine ribonucleotide biosynthesis, UMP => UDP/UTP,CDP/CTP (module M00052, complete in this genome)
(1) UMP <=> UDP. ATP + UMP <=> ADP + UDP (R00158, EC 2.7.4.14). Catalysed by UMP-CMP kinase: CMPK1 (103905725); UMP-CMP kinase 2, mitochondrial: CMPK2 (103895892).
(2) UDP <=> UTP. ATP + UDP <=> ADP + UTP (R00156, EC 2.7.4.6). Catalysed by nucleoside-diphosphate kinase: NME6, NME3, 103898273, 103899247, 103899278, NME7; adenylate/nucleoside-diphosphate kinase: AK9.
(3) UTP => CTP. ATP + UTP + Ammonia <=> ADP + Orthophosphate + CTP (R00571, EC 6.3.4.2). Catalysed by CTP synthase: CTPS2 (103896945), CTPS1 (103905083). Alternatively: ATP + UTP + L-Glutamine + H2O <=> ADP + Orthophosphate + CTP + L-Glutamate (R00573, EC 6.3.4.2). Catalysed by CTP synthase: CTPS2, CTPS1.
(4) CTP <=> CDP. ATP + CDP <=> ADP + CTP (R00570, EC 2.7.4.6). Catalysed by nucleoside-diphosphate kinase: NME6, NME3, 103898273, 103899247, 103899278, NME7; adenylate/nucleoside-diphosphate kinase: AK9.

Deoxyribonucleotide biosynthesis, ADP/GDP/CDP/UDP => dATP/dGTP/dCTP/dUTP (module M00053, complete in this genome)
(1) ADP => dADP. dADP + Thioredoxin disulfide + H2O <=> Thioredoxin + ADP (R02017, EC 1.17.4.1). Catalysed by ribonucleoside-diphosphate reductase subunit M1: RRM1; ribonucleoside-diphosphate reductase subunit M2: RRM2, RRM2B.
(2) dADP => dATP. ATP + dADP <=> ADP + dATP (R01137, EC 2.7.4.6). Catalysed by nucleoside-diphosphate kinase: NME6, NME3, 103898273, 103899247, 103899278, NME7; adenylate/nucleoside-diphosphate kinase: AK9.
(3) New starting compound: GDP => dGDP. dGDP + Thioredoxin disulfide + H2O <=> GDP + Thioredoxin (R02019, EC 1.17.4.1). Catalysed by ribonucleoside-diphosphate reductase subunit M1: RRM1; ribonucleoside-diphosphate reductase subunit M2: RRM2, RRM2B.
(4) dGDP => dGTP. ATP + dGDP <=> ADP + dGTP (R01857, EC 2.7.4.6). Catalysed by nucleoside-diphosphate kinase: NME6, NME3, 103898273, 103899247, 103899278, NME7; adenylate/nucleoside-diphosphate kinase: AK9.
(5) New starting compound: CDP => dCDP. dCDP + Thioredoxin disulfide + H2O <=> Thioredoxin + CDP (R02024, EC 1.17.4.1). Catalysed by ribonucleoside-diphosphate reductase subunit M1: RRM1; ribonucleoside-diphosphate reductase subunit M2: RRM2, RRM2B.
(6) dCDP <=> dCTP. ATP + dCDP <=> ADP + dCTP (R02326, EC 2.7.4.6). Catalysed by nucleoside-diphosphate kinase: NME6, NME3, 103898273, 103899247, 103899278, NME7; adenylate/nucleoside-diphosphate kinase: AK9.
(7) New starting compound: UDP => dUDP. Reaction R02018 (RRM1, RRM2, RRM2B), as in step 1 of module M00938.
(8) dUDP <=> dUTP. Reaction R02331 (NME6, NME3, 103898273, 103899247, 103899278, NME7, AK9), as in step 2 of module M00938.

De novo pyrimidine biosynthesis, glutamine (+ PRPP) => UMP (module M00051, partly present)
(1) L-Glutamine => Carbamoyl phosphate. 2 ATP + L-Glutamine + HCO3- + H2O <=> 2 ADP + Orthophosphate + L-Glutamate + Carbamoyl phosphate (R00575, EC 6.3.5.5). Catalysed by carbamoyl-phosphate synthase / aspartate carbamoyltransferase / dihydroorotase: CAD (103901427).
(2) Carbamoyl phosphate => N-Carbamoyl-L-aspartate. Carbamoyl phosphate + L-Aspartate <=> Orthophosphate + N-Carbamoyl-L-aspartate (R01397, EC 2.1.3.2). Catalysed by carbamoyl-phosphate synthase / aspartate carbamoyltransferase / dihydroorotase: CAD.
(3) N-Carbamoyl-L-aspartate <=> (S)-Dihydroorotate. (S)-Dihydroorotate + H2O <=> N-Carbamoyl-L-aspartate (R01993, EC 3.5.2.3). Catalysed by carbamoyl-phosphate synthase / aspartate carbamoyltransferase / dihydroorotase: CAD.
(4) (S)-Dihydroorotate <=> Orotate. (S)-Dihydroorotate + Quinone <=> Orotate + Hydroquinone (R01868, EC 1.3.5.2). Catalysed by dihydroorotate dehydrogenase: DHODH (103907297).
(5) Orotate + 5-Phospho-alpha-D-ribose 1-diphosphate <=> Orotidine 5'-phosphate. Orotidine 5'-phosphate + Diphosphate <=> Orotate + 5-Phospho-alpha-D-ribose 1-diphosphate (R01870, EC 2.4.2.10). Catalysed by uridine monophosphate synthetase: UMPS (103895471).
(6) Orotidine 5'-phosphate => UMP. Orotidine 5'-phosphate <=> UMP + CO2 (R00965, EC 4.1.1.23). Catalysed by uridine monophosphate synthetase: UMPS.

Further reactions
* UMP => Uridine. UMP + H2O <=> Uridine + Orthophosphate (R00963, EC 3.1.3.5). Catalysed by 5'-nucleotidase: 103893232, NT5C2 (103897710), NT5C (103899255), NT5C1A (103903625), NT5M (103904902), 103906704, 103908352; 5'-nucleotidase: NT5E (103901765).
* Uridine => UMP. ATP + Uridine <=> ADP + UMP (R00964, EC 2.7.1.48). Catalysed by uridine kinase: UCK2 (103894006), UCKL1 (103894485), 103901423, UCK1 (103905381).
* Uracil <=> Pseudouridine 5'-phosphate. Uracil + D-Ribose 5-phosphate <=> Pseudouridine 5'-phosphate + H2O (R01055, EC 4.2.1.70). Catalysed by pseudouridylate synthase / pseudouridine kinase: 103906446.
* Uridine => UMP. UTP + Uridine <=> UDP + UMP (R00967). Catalysed by uridine kinase: UCK2, UCKL1, 103901423, UCK1.
* Uridine => UMP. GTP + Uridine <=> GDP + UMP (R00968, EC 2.7.1.48). Catalysed by uridine kinase: UCK2, UCKL1, 103901423, UCK1.
* Uridine => UMP. ITP + Uridine <=> IDP + UMP (R00970). Catalysed by uridine kinase: UCK2, UCKL1, 103901423, UCK1.
* Uridine <=> Uracil. Uridine + Orthophosphate <=> Uracil + alpha-D-Ribose 1-phosphate (R01876, EC 2.4.2.3). Catalysed by uridine phosphorylase: UPP2 (103893890), UPP1 (103898438).
* Uridine => UMP. dGTP + Uridine <=> dGDP + UMP (R01880). Catalysed by uridine kinase: UCK2, UCKL1, 103901423, UCK1.
* Uridine => UMP. dTTP + Uridine <=> dTDP + UMP (R02097). Catalysed by uridine kinase: UCK2, UCKL1, 103901423, UCK1.
* Uridine => UMP. dCTP + Uridine <=> dCDP + UMP (R02327). Catalysed by uridine kinase: UCK2, UCKL1, 103901423, UCK1.
* Uridine => UMP. dUTP + Uridine <=> dUDP + UMP (R02332). Catalysed by uridine kinase: UCK2, UCKL1, 103901423, UCK1.
* UDP => UMP. UDP + H2O <=> UMP + Orthophosphate (R00155, EC 3.6.1.5, 3.6.1.6). Catalysed by apyrase: ENTPD1 (103897679), ENTPD8 (103902394), 103902413, 103902414, ENTPD3 (103902503); ectonucleoside triphosphate diphosphohydrolase 5/6: ENTPD6 (103893478), ENTPD5 (103900106); soluble calcium-activated nucleotidase 1: CANT1 (103896887); ectonucleoside triphosphate diphosphohydrolase 4: ENTPD4 (103893808).
* dUMP => dUDP. ATP + dUMP <=> ADP + dUDP (R02098, EC 2.7.4.9). Catalysed by dTMP kinase: DTYMK.
* dUMP => Deoxyuridine. dUMP + H2O <=> Deoxyuridine + Orthophosphate (R02102, EC 3.1.3.5, 3.1.3.89). Catalysed by 5'-nucleotidase: 103893232, NT5C2, NT5C, NT5C1A, NT5M, 103906704, 103908352; 5'-deoxynucleotidase: HDDC2 (103907021); 5'-nucleotidase: NT5E.
* Deoxyuridine => dUMP. ATP + Deoxyuridine <=> ADP + dUMP (R02099, EC 2.7.1.21). Catalysed by thymidine kinase: TK1 (103899052), TK2 (103901892).
* Deoxyuridine <=> Uracil. Deoxyuridine + Orthophosphate <=> Uracil + 2-Deoxy-D-ribose 1-phosphate (R02484, EC 2.4.2.3). Catalysed by uridine phosphorylase: UPP2, UPP1.
* dTMP => Thymidine. dTMP + H2O <=> Thymidine + Orthophosphate (R01569, EC 3.1.3.5, 3.1.3.89). Catalysed by 5'-nucleotidase: 103893232, NT5C2, NT5C, NT5C1A, NT5M, 103906704, 103908352; 5'-deoxynucleotidase: HDDC2; 5'-nucleotidase: NT5E.
* Thymidine => dTMP. ATP + Thymidine <=> ADP + dTMP (R01567, EC 2.7.1.21). Catalysed by thymidine kinase: TK1, TK2.
* dTDP => dTMP. dTDP + H2O <=> dTMP + Orthophosphate (R02092, EC 3.6.1.5). Catalysed by apyrase: ENTPD1, ENTPD8, 103902413, 103902414, ENTPD3.
* dTTP => dTDP. dTTP + H2O <=> dTDP + Orthophosphate (R02095, EC 3.6.1.5). Catalysed by apyrase: ENTPD1, ENTPD8, 103902413, 103902414, ENTPD3.
* dTTP => dTMP. dTTP + H2O <=> dTMP + Diphosphate (R11323, EC 3.6.1.9, 3.6.1.-). Catalysed by ectonucleotide pyrophosphatase/phosphodiesterase family member 1/3: ENPP1 (103900755), ENPP3 (103900814); putative bifunctional nucleoside triphosphate pyrophosphatase / methyltransferase: ASMTL (103900636).
* UTP => UDP. UTP + H2O <=> UDP + Orthophosphate (R00159, EC 3.6.1.5). Catalysed by apyrase: ENTPD1, ENTPD8, 103902413, 103902414, ENTPD3.
* UTP => UMP. UTP + H2O <=> UMP + Diphosphate (R00662, EC 3.6.1.9, 3.6.1.-). Catalysed by ectonucleotide pyrophosphatase/phosphodiesterase family member 1/3: ENPP1, ENPP3; putative bifunctional nucleoside triphosphate pyrophosphatase / methyltransferase: ASMTL.
* CTP => CMP. CTP + H2O <=> CMP + Diphosphate (R00515, EC 3.6.1.9, 3.6.1.-). Catalysed by ectonucleotide pyrophosphatase/phosphodiesterase family member 1/3: ENPP1, ENPP3; putative bifunctional nucleoside triphosphate pyrophosphatase / methyltransferase: ASMTL.
* Cytidine => CMP. ATP + Cytidine <=> ADP + CMP (R00513, EC 2.7.1.48). Catalysed by uridine kinase: UCK2, UCKL1, 103901423, UCK1.
* CMP => Cytidine. CMP + H2O <=> Cytidine + Orthophosphate (R00511, EC 3.1.3.5, 3.1.3.91). Catalysed by 5'-nucleotidase: 103893232, NT5C2, NT5C, NT5C1A, NT5M, 103906704, 103908352; 5'-nucleotidase: NT5E; 7-methylguanosine nucleotidase: NT5C3A (103894147), NT5C3B (103902167).
* Cytidine => CMP. UTP + Cytidine <=> UDP + CMP (R00516). Catalysed by uridine kinase: UCK2, UCKL1, 103901423, UCK1.
* CMP <=> CDP. ATP + CMP <=> ADP + CDP (R00512, EC 2.7.4.14). Catalysed by UMP-CMP kinase: CMPK1; UMP-CMP kinase 2, mitochondrial: CMPK2.
* CDP => CMP. CDP + H2O <=> CMP + Orthophosphate (R00514, EC 3.6.1.5). Catalysed by apyrase: ENTPD1, ENTPD8, 103902413, 103902414, ENTPD3.
* dCMP => dUMP. dCMP + H2O <=> dUMP + Ammonia (R01663, EC 3.5.4.12). Catalysed by dCMP deaminase: DCTD (103897413).
* dCMP => Deoxycytidine. dCMP + H2O <=> Deoxycytidine + Orthophosphate (R01664, EC 3.1.3.5, 3.1.3.89). Catalysed by 5'-nucleotidase: 103893232, NT5C2, NT5C, NT5C1A, NT5M, 103906704, 103908352; 5'-deoxynucleotidase: HDDC2; 5'-nucleotidase: NT5E.
* Deoxycytidine => dCMP. ATP + Deoxycytidine <=> ADP + dCMP (R01666, EC 2.7.1.74). Catalysed by deoxycitidine/deoxyadenosine/deoxyguanosine kinase: 103904400, DCK (103906883).
* dCMP <=> dCDP. ATP + dCMP <=> ADP + dCDP (R01665, EC 2.7.4.14). Catalysed by UMP-CMP kinase: CMPK1; UMP-CMP kinase 2, mitochondrial: CMPK2.
* 2'-Deoxy-5-hydroxymethylcytidine-5'-diphosphate => 2'-Deoxy-5-hydroxymethylcytidine-5'-triphosphate. 2'-Deoxy-5-hydroxymethylcytidine-5'-diphosphate + ATP <=> 2'-Deoxy-5-hydroxymethylcytidine-5'-triphosphate + ADP (R00139, EC 2.7.4.6). Catalysed by nucleoside-diphosphate kinase: NME6, NME3, 103898273, 103899247, 103899278, NME7.
* Cytidine => CMP. GTP + Cytidine <=> GDP + CMP (R00517, EC 2.7.1.48). Catalysed by uridine kinase: UCK2, UCKL1, 103901423, UCK1.
* Cytidine => CMP. dATP + Cytidine <=> dADP + CMP (R01548). Catalysed by uridine kinase: UCK2, UCKL1, 103901423, UCK1.
* Cytidine => CMP. dGTP + Cytidine <=> dGDP + CMP (R02091). Catalysed by uridine kinase: UCK2, UCKL1, 103901423, UCK1.
* Cytidine => CMP. dCTP + Cytidine <=> dCDP + CMP (R02371). Catalysed by uridine kinase: UCK2, UCKL1, 103901423, UCK1.
* Cytidine => CMP. dUTP + Cytidine <=> dUDP + CMP (R02372). Catalysed by uridine kinase: UCK2, UCKL1, 103901423, UCK1.
* CTP => CDP. CTP + H2O <=> CDP + Orthophosphate (R00569, EC 3.6.1.5). Catalysed by apyrase: ENTPD1, ENTPD8, 103902413, 103902414, ENTPD3.
* P1,P4-Bis(5'-uridyl) tetraphosphate => UTP. P1,P4-Bis(5'-uridyl) tetraphosphate + H2O <=> UTP + UMP (R00969, EC 3.6.1.17). Catalysed by bis(5'-nucleosidyl)-tetraphosphatase: NUDT2 (103906351).
* Pseudouridine => Pseudouridine 5'-phosphate. ATP + Pseudouridine <=> ADP + Pseudouridine 5'-phosphate (R03315, EC 2.7.1.83). Catalysed by pseudouridylate synthase / pseudouridine kinase: 103906446.

Modules complete in this genome
* Pyrimidine degradation, uracil => beta-alanine, thymine => 3-aminoisobutanoate (M00046)
* Pyrimidine ribonucleotide biosynthesis, UMP => UDP/UTP,CDP/CTP (M00052)
* Deoxyribonucleotide biosynthesis, ADP/GDP/CDP/UDP => dATP/dGTP/dCTP/dUTP (M00053)
* Pyrimidine deoxyribonucleotide biosynthesis, UDP => dTTP (M00938)
